Lipid metabolism > sphingolipid biosynthesis > sphingobase hydroxylase (SBH)
Acer truncatum, MapMan bin assignment (PLAZA 5.0)

Identifier: 5.4.4
Parent bin: Lipid metabolism > sphingolipid biosynthesis

Genes assigned to this bin (1):
- Atru.chr11.1800
